A KEGG organism pathway
Organism: Corynebacterium matruchotii (Prokaryotes > Bacteria > Actinomycetota > Corynebacterium)
The steps and any description are KEGG's general ones. This genome's genes are matched to them by orthology.
Only part of this genome's gene assignments is listed here.

## Reaction sequence 1 (genes listed for only part of it)
(1) GTP => Formamidopyrimidine nucleoside triphosphate. GTP + H2O <=> Formamidopyrimidine nucleoside triphosphate (R00428, EC 3.5.4.16). Catalysed by GTP cyclohydrolase IA: folE (HBA49_05000).
(2) Formamidopyrimidine nucleoside triphosphate => 2,5-Diaminopyrimidine nucleoside triphosphate. Formamidopyrimidine nucleoside triphosphate + H2O <=> 2,5-Diaminopyrimidine nucleoside triphosphate + Formate (R05046, EC 3.5.4.16). Catalysed by GTP cyclohydrolase IA: folE.
(3) 2,5-Diaminopyrimidine nucleoside triphosphate <=> 2,5-Diamino-6-(5'-triphosphoryl-3',4'-trihydroxy-2'-oxopentyl)-amino-4-oxopyrimidine (R05048, EC 3.5.4.16). Catalysed by GTP cyclohydrolase IA: folE.
(4) 2,5-Diamino-6-(5'-triphosphoryl-3',4'-trihydroxy-2'-oxopentyl)-amino-4-oxopyrimidine => 7,8-Dihydroneopterin 3'-triphosphate. 7,8-Dihydroneopterin 3'-triphosphate + H2O <=> 2,5-Diamino-6-(5'-triphosphoryl-3',4'-trihydroxy-2'-oxopentyl)-amino-4-oxopyrimidine (R04639, EC 3.5.4.16). Catalysed by GTP cyclohydrolase IA: folE.
(5) 7,8-Dihydroneopterin 3'-triphosphate => Dihydroneopterin phosphate. Reaction R04638.
(6) Dihydroneopterin phosphate => 7,8-Dihydroneopterin. Reaction R04621.
(7) 7,8-Dihydroneopterin => 6-(Hydroxymethyl)-7,8-dihydropterin. 7,8-Dihydroneopterin <=> Glycolaldehyde + 6-(Hydroxymethyl)-7,8-dihydropterin (R03504, EC 4.1.2.25). Catalysed by 7,8-dihydroneopterin aldolase/epimerase/oxygenase: folB (HBA49_04990).
(8) 6-(Hydroxymethyl)-7,8-dihydropterin => 6-Hydroxymethyl-7,8-dihydropterin diphosphate. ATP + 6-(Hydroxymethyl)-7,8-dihydropterin <=> AMP + 6-Hydroxymethyl-7,8-dihydropterin diphosphate (R03503, EC 2.7.6.3). Catalysed by 2-amino-4-hydroxy-6-hydroxymethyldihydropteridine diphosphokinase: folK (HBA49_04985).
(9) From the product of step 7: 6-(Hydroxymethyl)-7,8-dihydropterin => Dihydropteroate. 6-(Hydroxymethyl)-7,8-dihydropterin + 4-Aminobenzoate <=> Dihydropteroate + H2O (R03066, EC 2.5.1.15). Catalysed by dihydropteroate synthase: folP (HBA49_04995).
(10) From the product of step 8: 6-Hydroxymethyl-7,8-dihydropterin diphosphate => Dihydropteroate. 6-Hydroxymethyl-7,8-dihydropterin diphosphate + 4-Aminobenzoate <=> Diphosphate + Dihydropteroate (R03067, EC 2.5.1.15). Catalysed by dihydropteroate synthase: folP.
(11) Dihydropteroate => Dihydrofolate. ATP + Dihydropteroate + L-Glutamate <=> ADP + Orthophosphate + Dihydrofolate (R02237, EC 6.3.2.12, 6.3.2.17). Catalysed by dihydrofolate synthase / folylpolyglutamate synthase: HBA49_03445.
(12) Dihydrofolate <=> Tetrahydrofolate. Tetrahydrofolate + NAD+ <=> Dihydrofolate + NADH + H+ (R00936, EC 1.5.1.3). Catalysed by dihydrofolate reductase: HBA49_10610. Alternatively: Tetrahydrofolate + NADP+ <=> Dihydrofolate + NADPH + H+ (R00939, EC 1.5.1.3). Catalysed by dihydrofolate reductase: HBA49_10610.

## Further reactions
- GTP => (8S)-3',8-Cyclo-7,8-dihydroguanosine 5'-triphosphate. GTP + S-Adenosyl-L-methionine + Reduced acceptor <=> (8S)-3',8-Cyclo-7,8-dihydroguanosine 5'-triphosphate + 5'-Deoxyadenosine + L-Methionine + Acceptor (R09394, EC 4.1.99.22). Catalysed by GTP 3',8-cyclase: moaA (HBA49_11925).
- (8S)-3',8-Cyclo-7,8-dihydroguanosine 5'-triphosphate => Precursor Z. (8S)-3',8-Cyclo-7,8-dihydroguanosine 5'-triphosphate + H2O <=> Precursor Z + Diphosphate (R11372, EC 4.6.1.17). Catalysed by cyclic pyranopterin monophosphate synthase: moaC (HBA49_11915).
- Adenylated molybdopterin => Molybdoenzyme molybdenum cofactor. Adenylated molybdopterin + Molybdate <=> Molybdoenzyme molybdenum cofactor + AMP + H2O (R09735, EC 2.10.1.1). Catalysed by molybdopterin molybdotransferase: HBA49_10840, HBA49_11920.
- 7,8-Dihydroneopterin => 7,8-Dihydroxanthopterin. 7,8-Dihydroneopterin + Oxygen <=> 7,8-Dihydroxanthopterin + Formate + Glycolaldehyde (R11037, EC 1.13.11.81). Catalysed by 7,8-dihydroneopterin aldolase/epimerase/oxygenase: folB.
- 7,8-Dihydroneopterin <=> 7,8-Dihydromonapterin (R11073, EC 5.1.99.8). Catalysed by 7,8-dihydroneopterin aldolase/epimerase/oxygenase: folB.
- Dihydrofolate <=> Folate. Dihydrofolate + NAD+ <=> Folate + NADH + H+ (R02235, EC 1.5.1.3). Catalysed by dihydrofolate reductase: HBA49_10610.
- Folate => Tetrahydrofolate. Tetrahydrofolate + 2 NAD+ <=> Folate + 2 NADH + 2 H+ (R00937, EC 1.5.1.3). Catalysed by dihydrofolate reductase: HBA49_10610.
- Tetrahydrofolate <=> THF-L-glutamate. ATP + Tetrahydrofolate + L-Glutamate <=> ADP + Orthophosphate + THF-L-glutamate (R00942, EC 6.3.2.17). Catalysed by dihydrofolate synthase / folylpolyglutamate synthase: HBA49_03445.
- Folate => Tetrahydrofolate. Tetrahydrofolate + 2 NADP+ <=> Folate + 2 NADPH + 2 H+ (R00940, EC 1.5.1.3). Catalysed by dihydrofolate reductase: HBA49_10610.
- Dihydrofolate <=> Folate. Dihydrofolate + NADP+ <=> Folate + NADPH + H+ (R02236, EC 1.5.1.3). Catalysed by dihydrofolate reductase: HBA49_10610.
- 7,8-Dihydrobiopterin => Tetrahydrobiopterin. Tetrahydrobiopterin + NADP+ <=> 7,8-Dihydrobiopterin + NADPH + H+ (R11765, EC 1.5.1.3). Catalysed by dihydrofolate reductase: HBA49_10610.
- Molybdoenzyme molybdenum cofactor => Guanylyl molybdenum cofactor. Molybdoenzyme molybdenum cofactor + GTP <=> Guanylyl molybdenum cofactor + Diphosphate (R11581, EC 2.7.7.77). Catalysed by molybdenum cofactor guanylyltransferase: HBA49_11910.
- Chorismate => 4-Amino-4-deoxychorismate. Chorismate + L-Glutamine <=> 4-Amino-4-deoxychorismate + L-Glutamate (R01716, EC 2.6.1.85). Catalysed by para-aminobenzoate synthetase: pabB (HBA49_11190).
- 4-Amino-4-deoxychorismate => 4-Aminobenzoate. 4-Amino-4-deoxychorismate <=> 4-Aminobenzoate + Pyruvate (R05553, EC 4.1.3.38). Catalysed by 4-amino-4-deoxychorismate lyase: HBA49_04620.
- THF-polyglutamate <=> THF-polyglutamate. ATP + THF-polyglutamate(n) + L-Glutamate <=> ADP + Orthophosphate + THF-polyglutamate(n+1) (R04241, EC 6.3.2.17). Catalysed by dihydrofolate synthase / folylpolyglutamate synthase: HBA49_03445.

Name of this pathway: Folate biosynthesis - Corynebacterium matruchotii
KEGG pathway cmat00790
Class: Metabolism > Metabolism of cofactors and vitamins
